Organism: Rattus norvegicus (translated from human by orthology)
Modification: phosphorylation
Evidence: text mining, prediction, high-throughput screens or automatic expansion of pathway diagrams; not curated as such by hand; the effect may be indirect

Proteins and sites reported downstream:
- Stat1: Tyr701 [REACH; PMID 15994321]; Ser727 [REACH; PMID 15994321]

Upstream protein: Lpl
Protein name: Lipoprotein lipase